L-isoleucine biosynthesis in Methanospirillum lacunae

Class: Amino-acid biosynthesis. Proteins placed by automatic annotation (unreviewed entries).

Sub-pathway: 2-oxobutanoate from pyruvate
Step 1 of 3: (R)-citramalate synthase (EC 2.3.3.21). Genes: cimA (DK846_00140, A0A2V2NE98)
  pyruvate + acetyl-CoA + H2O = (3R)-citramalate + CoA + H(+) [RHEA:19045]

Sub-pathway: L-isoleucine from 2-oxobutanoate
Step 1 of 4: acetolactate synthase (EC 2.2.1.6). Genes: DK846_00150 (A0A2V2N4F3), ilvB (DK846_06815, A0A2V2N833), ilvB (DK846_00145, A0A2V2NE51)
  2 pyruvate + H(+) = (2S)-2-acetolactate + CO2 [RHEA:25249]
Step 2 of 4: ketol-acid reductoisomerase (NADP(+)) (EC 1.1.1.86); ketol-acid reductoisomerase [NAD(P)(+)] (EC 1.1.1.383); ketol-acid reductoisomerase (NAD(+)) (EC 1.1.1.382). Genes: ilvC (DK846_00125, A0A2V2N4K1)
  (2R)-2,3-dihydroxy-3-methylbutanoate + NADP(+) = (2S)-2-acetolactate + NADPH + H(+) [RHEA:22068]
  (2R,3R)-2,3-dihydroxy-3-methylpentanoate + NADP(+) = (S)-2-ethyl-2-hydroxy-3-oxobutanoate + NADPH + H(+) [RHEA:13493]
  (2R)-2,3-dihydroxy-3-methylbutanoate + NAD(+) = (2S)-2-acetolactate + NADH + H(+) [RHEA:30627]
Step 3 of 4: dihydroxy-acid dehydratase (EC 4.2.1.9). Genes: ilvD (DK846_06705, A0A2V2NAR3)
  (2R,3R)-2,3-dihydroxy-3-methylpentanoate = (S)-3-methyl-2-oxopentanoate + H2O [RHEA:27694]
  (2R)-2,3-dihydroxy-3-methylbutanoate = 3-methyl-2-oxobutanoate + H2O [RHEA:24809]
Step 4 of 4: branched-chain-amino-acid transaminase (EC 2.6.1.42). Genes: ilvE (DK846_04695, A0A2V2NDE8)
  L-leucine + 2-oxoglutarate = 4-methyl-2-oxopentanoate + L-glutamate [RHEA:18321]
  L-isoleucine + 2-oxoglutarate = (S)-3-methyl-2-oxopentanoate + L-glutamate [RHEA:24801]
  L-valine + 2-oxoglutarate = 3-methyl-2-oxobutanoate + L-glutamate [RHEA:24813]
